Predicted complex LLGL1-NIPSNAP2-PARD6A-PARD6B and others
Organism: Homo sapiens
Complex Portal accession: CPX-16356

Components:
- NIPSNAP2 (Protein NipSnap homolog 2, UniProt O75323)
- ZNF3 (Zinc finger protein 3, UniProt P17036)
- PRKCI (Protein kinase C iota type, UniProt P41743)
- PRKCZ (Protein kinase C zeta type, UniProt Q05513)
- LLGL1 (Lethal(2) giant larvae protein homolog 1, UniProt Q15334)
- PARD6G (Partitioning defective 6 homolog gamma, UniProt Q9BYG4)
- PARD6B (Partitioning defective 6 homolog beta, UniProt Q9BYG5)
- PARD6A (Partitioning defective 6 homolog alpha, UniProt Q9NPB6)

hu.MAP: huMAP3_07433.1
Evidence: machine learning method evidence used in automatic assertion (ECO:0008004)